Regulon: DCAR_020153 targets
Species: Daucus carota
Database: PlantRegMap
Method: promoter scan with the factor's binding motif, no further support

Genes with the motif in their promoter (292):
DCAR_000296, DCAR_000337, DCAR_000573, DCAR_000683, DCAR_000730, DCAR_000899, DCAR_000977, DCAR_001441, DCAR_001471, DCAR_001593, DCAR_001688, DCAR_002007, DCAR_002119, DCAR_002299, DCAR_002329, DCAR_002348, DCAR_002607, DCAR_002645, DCAR_002937, DCAR_002984, DCAR_003015, DCAR_003128, DCAR_003211, DCAR_003262, DCAR_003392,
DCAR_003484, DCAR_003530, DCAR_003931, DCAR_004029, DCAR_004149, DCAR_004183, DCAR_004215, DCAR_004265, DCAR_004610, DCAR_004720, DCAR_004778, DCAR_005075, DCAR_005195, DCAR_005259, DCAR_005405, DCAR_005549, DCAR_005603, DCAR_005953, DCAR_006206, DCAR_006381, DCAR_006429, DCAR_006735, DCAR_006753, DCAR_006830, DCAR_006891,
DCAR_006949, DCAR_007175, DCAR_007293, DCAR_007324, DCAR_007383, DCAR_007485, DCAR_007656, DCAR_007782, DCAR_008072, DCAR_008082, DCAR_008151, DCAR_008173, DCAR_008224, DCAR_008251, DCAR_008460, DCAR_008496, DCAR_008592, DCAR_008947, DCAR_008966, DCAR_009068, DCAR_009171, DCAR_009209, DCAR_009212, DCAR_009232, DCAR_009254,
DCAR_009281, DCAR_009412, DCAR_009479, DCAR_009618, DCAR_009654, DCAR_009837, DCAR_009916, DCAR_010014, DCAR_010135, DCAR_010137, DCAR_010154, DCAR_010771, DCAR_010825, DCAR_011023, DCAR_011345, DCAR_011594, DCAR_011791, DCAR_011803, DCAR_011816, DCAR_011859, DCAR_011934, DCAR_012190, DCAR_012319, DCAR_012487, DCAR_012621,
DCAR_012695, DCAR_012751, DCAR_012815, DCAR_012862, DCAR_012934, DCAR_013007, DCAR_013126, DCAR_013413, DCAR_013414, DCAR_013447, DCAR_013540, DCAR_014165, DCAR_014240, DCAR_014397, DCAR_014434, DCAR_014436, DCAR_014556, DCAR_014682, DCAR_014719, DCAR_014893, DCAR_014894, DCAR_014895, DCAR_014971, DCAR_015013, DCAR_015016,
DCAR_015074, DCAR_015121, DCAR_015213, DCAR_015362, DCAR_015415, DCAR_015601, DCAR_015659, DCAR_015708, DCAR_015711, DCAR_016070, DCAR_016217, DCAR_016299, DCAR_016701, DCAR_016726, DCAR_016894, DCAR_017135, DCAR_017439, DCAR_017484, DCAR_017614, DCAR_017732, DCAR_017779, DCAR_017802, DCAR_017814, DCAR_017945, DCAR_018189,
DCAR_018311, DCAR_018407, DCAR_018501, DCAR_018574, DCAR_018657, DCAR_018669, DCAR_018706, DCAR_018760, DCAR_018832, DCAR_018835, DCAR_018907, DCAR_018929, DCAR_018948, DCAR_018949, DCAR_019460, DCAR_019483, DCAR_019558, DCAR_019570, DCAR_019675, DCAR_019808, DCAR_019994, DCAR_020082, DCAR_020142, DCAR_020185, DCAR_020201,
DCAR_020354, DCAR_020502, DCAR_021051, DCAR_021139, DCAR_021207, DCAR_021216, DCAR_021271, DCAR_021529, DCAR_021598, DCAR_021734, DCAR_022015, DCAR_022124, DCAR_022328, DCAR_022369, DCAR_022440, DCAR_022461, DCAR_022474, DCAR_022561, DCAR_022943, DCAR_022987, DCAR_023080, DCAR_023125, DCAR_023160, DCAR_023171, DCAR_023217,
DCAR_023296, DCAR_023601, DCAR_023613, DCAR_023630, DCAR_023631, DCAR_023653, DCAR_023688, DCAR_023856, DCAR_023953, DCAR_024036, DCAR_024037, DCAR_024258, DCAR_024322, DCAR_024415, DCAR_024451, DCAR_024540, DCAR_024880, DCAR_024909, DCAR_025227, DCAR_025259, DCAR_025398, DCAR_025547, DCAR_025587, DCAR_025632, DCAR_025717,
DCAR_025906, DCAR_025922, DCAR_026122, DCAR_026266, DCAR_026481, DCAR_026760, DCAR_026809, DCAR_026853, DCAR_027100, DCAR_027110, DCAR_027131, DCAR_027314, DCAR_027605, DCAR_027778, DCAR_027908, DCAR_028027, DCAR_028126, DCAR_028466, DCAR_028495, DCAR_028581, DCAR_028675, DCAR_028696, DCAR_028700, DCAR_028751, DCAR_028753,
DCAR_028777, DCAR_028918, DCAR_029097, DCAR_029131, DCAR_029149, DCAR_029285, DCAR_029344, DCAR_029471, DCAR_029625, DCAR_029684, DCAR_029758, DCAR_029782, DCAR_029917, DCAR_030182, DCAR_030218, DCAR_030239, DCAR_030303, DCAR_030313, DCAR_030356, DCAR_030548, DCAR_030842, DCAR_030862, DCAR_030882, DCAR_030954, DCAR_031080,
DCAR_031143, DCAR_031184, DCAR_031379, DCAR_031508, DCAR_031721, DCAR_031739, DCAR_031802, DCAR_031907, DCAR_032095, DCAR_032150, DCAR_032338, DCAR_032352, DCAR_032354, DCAR_032491, DCAR_032513, DCAR_032514, DCAR_032515
